AGORA2 Providencia alcalifaciens Dmel2: Glyoxylate and dicarboxylate metabolism
Organism: Providencia alcalifaciens Dmel2
15 reactions and 33 genes.
Reactions are grouped by the subsystem they have in other AGORA2 strains.

1. 2-Hydroxy-3-oxoadipate glyoxylate-lyase (carboxylating)
   2-Hydroxy-3-oxoadipate + CO2 <-> 2-Oxoglutarate + glyoxylate + H+  (cytoplasm)
   Genes: OO9_RS02905 or WP_006661371.1

2. glyoxalate carboligase, EC 4.1.1.47
   2 glyoxylate + H+ -> 2-Hydroxy-3-oxopropanoate + CO2  (cytoplasm)
   Genes: WP_006661243.1 or OO9_RS01810

3. hydroxypyruvate isomerase, EC 5.3.1.22
   3-hydroxypyruvate <-> 2-Hydroxy-3-oxopropanoate  (cytoplasm)
   Genes: otnI [WP_006658330.1] or OO9_RS01815 or OO9_RS17600 or WP_006661244.1

4. tartronate semialdehyde reductase irreversible
   2-Hydroxy-3-oxopropanoate + H+ + NADH -> D-glycerate + NAD+  (cytoplasm)
   Genes: OO9_RS17615 or WP_006661245.1 or OO9_RS01820 or OO9_RS01820 or OO9_RS17615 or WP_006661245.1

5. Glycerate Kinase, EC 2.7.1.165, 2.7.1.31
   ATP + D-glycerate -> D-Glycerate 2-phosphate + ADP + H+  (cytoplasm)
   Genes: OO9_RS05970 or pdxY [WP_006660067.1] or OO9_RS06725

6. (R,R)-tartrate carboxy-lyase (D-glycerate-forming), EC 4.1.1.73
   H+ + L-tartrate <-> CO2 + D-glycerate  (cytoplasm)
   Genes: OO9_RS13755 and OO9_RS13755

7. tartronate semialdehyde reductase, NADP, EC 1.1.1.60
   2-Hydroxy-3-oxopropanoate + H+ + NADPH <-> D-glycerate + NADP+  (cytoplasm)
   Genes: OO9_RS17615 or WP_006661245.1 or OO9_RS01820 or OO9_RS17615 or WP_006661245.1 or OO9_RS01820

8. Glyoxylate Oxidase
   glyoxylate + H2O + NAD+ -> 2 H+ + NADH + oxalate(2-)  (cytoplasm)
   Genes: OO9_RS06175 or gapA [WP_006658762.1] or WP_006661852.1

9. Glyoxylate synthase, reversible, EC 2.3.3.9
   CoA + H+ + L-malate <-> Acetyl-CoA + glyoxylate + H2O  (cytoplasm)
   Genes: 1141661.3.3658_44.peg

10. Glycolate dehydrogenase (NAD), EC 1.1.1.26
   glyoxylate + H+ + NADH -> glycolate + NAD+  (cytoplasm)
   Genes: (OO9_RS06160 and OO9_RS06160) or OO9_RS06160

11. Glycolate Dehydrogenase (NADP), EC 1.1.1.79
   glyoxylate + H+ + NADPH -> glycolate + NADP+  (cytoplasm)
   Genes: OO9_RS06160 and OO9_RS06160

12. Formate Dehydrogenase, EC 1.2.1.2
   Formate + NAD+ -> CO2 + NADH  (cytoplasm)
   Genes: OO9_RS08020 or OO9_RS08030 or OO9_RS08035 or OO9_RS00790 or OO9_RS17165 or OO9_RS17160 or OO9_RS17150 or OO9_RS17155 or OO9_RS08025 or OO9_RS17170

13. Phosphoglycolate Phosphatase, EC 3.1.3.18
   2-phosphonatoglycolate(3-) + H2O -> glycolate + phosphate  (cytoplasm)
   Genes: OO9_RS18935 or CO695_RS04350 [WP_006657429.1]

14. tartrate dehydrogenase, EC 1.1.1.93
   NAD+ + L-tartrate <-> H+ + NADH + Oxaloglycolate  (cytoplasm)
   Genes: (OO9_RS13755 and OO9_RS13755) or OO9_RS13755 or WP_006662839.1

15. meso-Tartaric acid:NAD+ oxidoreductase, EC 1.1.1.93
   NAD+ + meso-Tartrate <-> H+ + NADH + Oxaloglycolate  (cytoplasm)
   Genes: (OO9_RS13755 and OO9_RS13755) or OO9_RS13755 or WP_006662839.1

Genes: OO9_RS02905, WP_006661371.1, OO9_RS08020, OO9_RS08030, OO9_RS08035, OO9_RS00790, OO9_RS17165, OO9_RS17160, OO9_RS17150, OO9_RS17155, OO9_RS08025, OO9_RS17170, WP_006661243.1, OO9_RS01810, OO9_RS06175, gapA, WP_006661852.1, 1141661.3.3658_44.peg, OO9_RS05970, pdxY, OO9_RS06725, OO9_RS06160, otnI, OO9_RS01815, OO9_RS17600, WP_006661244.1, OO9_RS18935, CO695_RS04350, OO9_RS13755, WP_006662839.1, OO9_RS17615, WP_006661245.1, OO9_RS01820